S-adenosylmethioninamine biosynthesis in Bos grunniens

Class: Amine and polyamine biosynthesis. Proteins placed by automatic annotation (unreviewed entries).

Sub-pathway: S-adenosylmethioninamine from S-adenosyl-L-methionine
Step 1 of 1: adenosylmethionine decarboxylase (EC 4.1.1.50). Genes: AMD1 (A0A8B9X6A8)
  S-adenosyl-L-methionine + H(+) = S-adenosyl 3-(methylsulfanyl)propylamine + CO2 [RHEA:15981]
